Target: Zfp58
Organism: Mus musculus (translated from human by orthology)
Identifier: P16372
Protein name: Zinc finger protein 58

Regulation collected from pathway and interaction resources:
- Ar (Androgen receptor) regulates transcription of Zfp58 [HTRIdb; PMID 20610535]
- Transcription factors without a cited paper, each regulates transcription of Zfp58: Stat1 [KEGG, PAZAR, DoRothEA confidence A]
- Binding partners, no direction known: App [HINT, IntAct; PMID 33961781, 35914814, 31413325]; Lmo4 [HPRD, SPIKE; PMID 15231748]; Traf6 [HPRD, Lit-BM-17, SPIKE; PMID 11751921, 17145710]